Enzyme classification > EC_3 hydrolases > EC_3.6 hydrolase acting on acid anhydride
Carpinus fangiana, MapMan bin assignment (PLAZA 5.0)

Identifier: 50.3.6
Parent bin: Enzyme classification > EC_3 hydrolases

Genes assigned to this bin (13):
Cfa024488, Cfa014723, Cfa010335, Cfa001693, Cfa010368, Cfa019167, Cfa003346, Cfa010248, Cfa019287, Cfa025779, Cfa000940, Cfa019231, Cfa008682
